L-threonine biosynthesis in Winogradskyella epiphytica

Class: Amino-acid biosynthesis. Proteins placed by automatic annotation (unreviewed entries).

Sub-pathway: L-threonine from L-aspartate
Step 1 of 5: aspartate kinase (EC 2.7.2.4). Genes: DFQ11_101914 (A0A2V4XN37)
  L-aspartate + ATP = 4-phospho-L-aspartate + ADP [RHEA:23776]
Step 1 of 5: aspartate kinase (EC 2.7.2.4); homoserine dehydrogenase (EC 1.1.1.3). Genes: DFQ11_102365 (A0A2V4Y052)
  L-aspartate + ATP = 4-phospho-L-aspartate + ADP [RHEA:23776]
  L-homoserine + NAD(+) = L-aspartate 4-semialdehyde + NADH + H(+) [RHEA:15757]
  L-homoserine + NADP(+) = L-aspartate 4-semialdehyde + NADPH + H(+) [RHEA:15761]
Step 2 of 5: aspartate-semialdehyde dehydrogenase (EC 1.2.1.11). Genes: asd (DFQ11_101802, A0A2V4X115)
  L-aspartate 4-semialdehyde + phosphate + NADP(+) = 4-phospho-L-aspartate + NADPH + H(+) [RHEA:24284]
Step 4 of 5: homoserine kinase (EC 2.7.1.39). Genes: thrB (DFQ11_102366, A0A2V4X868)
  L-homoserine + ATP = O-phospho-L-homoserine + ADP + H(+) [RHEA:13985]
Step 5 of 5: threonine synthase (EC 4.2.3.1). Genes: DFQ11_102367 (A0A2V4WX20)
  O-phospho-L-homoserine + H2O = L-threonine + phosphate [RHEA:10840]
